Oxidoreductases: acting on superoxide as acceptor (EC 1.15) in the metabolic network rhea_RICPR of Rickettsia prowazekii (strain Madrid E)

- superoxide dismutase: 2 superoxide + 2 H(+) <=> H2O2 + O2 [generic compartment 1]. Genes: RP535. EC 1.15.1.1
